Organism: Acaryochloris marina MBIC11017. Proteins placed by automatic annotation (unreviewed entries).

Member: 9,9'-di-cis-zeta-carotene desaturase (EC 1.3.5.6). Genes: AM1_3692 (B0C4D8)
  9,9'-di-cis-zeta-carotene + 2 a quinone = 7,7',9,9'-tetra-cis-lycopene + 2 a quinol [RHEA:30955]
Other members. Genes: crtP (AM1_4826, B0C3G3)

Pathway: lycopene biosynthesis (carotenoid biosynthesis) in Acaryochloris marina MBIC11017.
